Organism: Mus musculus (translated from human by orthology)

Regulation collected from pathway and interaction resources:
Arid3a (AT-rich interactive domain-containing protein 3A) acts on [this gene product] [SPIKE; PMID 12193717]
Foxp3 (Forkhead box protein P3) regulates transcription of [this gene product] [HTRIdb; PMID 20554955]
Transcription factors without a cited paper, each regulates transcription of [this gene product]: Arid3a [TFe, DoRothEA confidence A]

Target: Ighv1-12
Identifier: A0A0A6YXJ9